Organism: Silvimonas soli 17-6, genome GCF_030035605.1 (Betaproteobacteria); 10 of 12 orthologous groups of one pathway present.

- MetL1, Aspartate kinase (COG0527; EC 2.7.2.4): N7220_RS15530 (WP_283148427.1, 408 aa)
- Asd, Aspartate-semialdehyde dehydrogenase (COG0136; EC 1.2.1.11): N7220_RS01960 (WP_283149795.1, 290 aa), N7220_RS07750 (WP_283151415.1, 368 aa)
- DapA, 4-hydroxy-tetrahydrodipicolinate synthase (COG0329; EC 4.3.3.7): N7220_RS02155 (WP_283149833.1, 291 aa), N7220_RS14750 (WP_283148280.1, 309 aa)
- DapB, 4-hydroxy-tetrahydrodipicolinate reductase (COG0289; EC 1.17.1.8): N7220_RS05070 (WP_283150378.1, 266 aa)
- DapD, Tetrahydrodipicolinate N-succinyltransferase (COG2171; EC 2.3.1.117): N7220_RS00690 (WP_283149550.1, 273 aa)
- AbgB, N-acetyldiaminopimelate deacetylase (COG1473; EC 3.5.1.47): N7220_RS17165 (WP_283148743.1, 386 aa)
- DapF, Diaminopimelate epimerase (COG0253; EC 5.1.1.7): N7220_RS12945 (WP_283147938.1, 276 aa)
- LysA, Diaminopimelate decarboxylase (COG0019; EC 4.1.1.20): N7220_RS19260 (WP_283149153.1, 413 aa)
- ARO8, 2-aminoadipate aminotransferase (COG1167; EC 2.6.1.39): N7220_RS00195 (WP_283149454.1, 496 aa), N7220_RS02735 (WP_283149948.1, 380 aa), N7220_RS04085 (WP_283150199.1, 484 aa), N7220_RS07200 (WP_283150778.1, 479 aa), N7220_RS09520 (WP_283151216.1, 478 aa), N7220_RS10635 (WP_283147498.1, 437 aa), N7220_RS17130 (WP_283148736.1, 472 aa), N7220_RS17415 (WP_283148792.1, 495 aa)
- LysX, LysW-2-aminoadipate ligase (COG0189; EC 6.3.2.43): N7220_RS08670 (WP_283151052.1, 315 aa)
Not found in this genome: Lys2b (COG3320), Saccharopine reductase (COG1748)

Pathway or system: Lysine biosynthesis.
